One subsystem of AGORA2 Anaerostipes hadrus ERR2221199, a genome-scale metabolic model of Anaerostipes hadrus ERR2221199, version 2.01: 4 reactions and 4 genes.

reaction | equation | compartment | EC | gene rule | PMID
Coproporphyrinogen Oxidase (O2 Required) | Coproporphyrinogen III + 2 H+ + O2 => 2 CO2 + 2 H2O + Protoporphyrinogen IX | cytosol | 1.3.3.3 | ERR2221199.contigs.RAST.CDS.347 | -
glutamate-1-semialdehyde aminotransferase | L-Glutamate 1-semialdehyde <=> 5-Amino-4-oxopentanoate | cytosol | 5.4.3.8 | ERR2221199.contigs.RAST.CDS.3125 | -
Porphobilinogen Synthase | 2 5-Amino-4-oxopentanoate => 2 H2O + H+ + Porphobilinogen | cytosol | 4.2.1.24 | ERR2221199.contigs.RAST.CDS.3126 | -
Hydroxymethylbilane Synthase | H2O + 4 Porphobilinogen => Hydroxymethylbilane + 4 Ammonium | cytosol | 2.5.1.61, 4.3.1.8 | ERR2221199.contigs.RAST.CDS.3123 | -

Subsystem: Heme synthesis